L-histidine biosynthesis in Aquibacillus halophilus

Class: Amino-acid biosynthesis. Proteins placed by automatic annotation (unreviewed entries).

Sub-pathway: L-histidine from 5-phospho-alpha-D-ribose 1-diphosphate
Step 1 of 9: ATP phosphoribosyltransferase (EC 2.4.2.17). Genes: hisG (GH741_07790, A0A6A8DAQ1)
  1-(5-phospho-beta-D-ribosyl)-ATP + diphosphate = 5-phospho-alpha-D-ribose 1-diphosphate + ATP [RHEA:18473]
Step 3 of 9: phosphoribosyl-AMP cyclohydrolase (EC 3.5.4.19); phosphoribosyl-ATP diphosphatase (EC 3.6.1.31). Genes: hisI (GH741_07760, A0A6A8DAF2)
  1-(5-phospho-beta-D-ribosyl)-5'-AMP + H2O = 1-(5-phospho-beta-D-ribosyl)-5-[(5-phospho-beta-D-ribosylamino)methylideneamino]imidazole-4-carboxamide [RHEA:20049]
  1-(5-phospho-beta-D-ribosyl)-ATP + H2O = 1-(5-phospho-beta-D-ribosyl)-5'-AMP + diphosphate + H(+) [RHEA:22828]
Step 4 of 9: 1-(5-phosphoribosyl)-5-[(5-phosphoribosylamino)methylideneamino]imidazole-4-carboxamide isomerase (EC 5.3.1.16). Genes: hisA (GH741_07770, A0A6A8DBB3)
  1-(5-phospho-beta-D-ribosyl)-5-[(5-phospho-beta-D-ribosylamino)methylideneamino]imidazole-4-carboxamide = 5-[(5-phospho-1-deoxy-D-ribulos-1-ylimino)methylamino]-1-(5-phospho-beta-D-ribosyl)imidazole-4-carboxamide [RHEA:15469]
Step 5 of 9: imidazole glycerol-phosphate synthase (EC 4.3.2.10). Genes: hisF (GH741_07765, A0A6A8DFF2)
  5-[(5-phospho-1-deoxy-D-ribulos-1-ylimino)methylamino]-1-(5-phospho-beta-D-ribosyl)imidazole-4-carboxamide + L-glutamine = D-erythro-1-(imidazol-4-yl)glycerol 3-phosphate + 5-amino-1-(5-phospho-beta-D-ribosyl)imidazole-4-carboxamide + L-glutamate + H(+) [RHEA:24793]
Step 5 of 9: imidazole glycerol-phosphate synthase (EC 4.3.2.10); glutaminase (EC 3.5.1.2). Genes: hisH (GH741_07775, A0A6A8DFM4)
  5-[(5-phospho-1-deoxy-D-ribulos-1-ylimino)methylamino]-1-(5-phospho-beta-D-ribosyl)imidazole-4-carboxamide + L-glutamine = D-erythro-1-(imidazol-4-yl)glycerol 3-phosphate + 5-amino-1-(5-phospho-beta-D-ribosyl)imidazole-4-carboxamide + L-glutamate + H(+) [RHEA:24793]
  L-glutamine + H2O = L-glutamate + NH4(+) [RHEA:15889]
Step 6 of 9: imidazoleglycerol-phosphate dehydratase (EC 4.2.1.19). Genes: hisB (GH741_07780, A0A6A8DMV9)
  D-erythro-1-(imidazol-4-yl)glycerol 3-phosphate = 3-(imidazol-4-yl)-2-oxopropyl phosphate + H2O [RHEA:11040]
Step 7 of 9: histidinol-phosphate transaminase (EC 2.6.1.9). Genes: hisC (GH741_06880, A0A6A8DD01)
  L-histidinol phosphate + 2-oxoglutarate = 3-(imidazol-4-yl)-2-oxopropyl phosphate + L-glutamate [RHEA:23744]
Step 8 of 9: histidinol-phosphatase (EC 3.1.3.15). Genes: GH741_00410 (A0A6A8D6A2), hisJ (GH741_07800, A0A6A8DDI5), GH741_16540 (A0A6A8DF22)
  L-histidinol phosphate + H2O = L-histidinol + phosphate [RHEA:14465]
Step 9 of 9: histidinol dehydrogenase (EC 1.1.1.23). Genes: hisD (GH741_07785, A0A6A8D9Z6)
  L-histidinol + 2 NAD(+) + H2O = L-histidine + 2 NADH + 3 H(+) [RHEA:20641]

Not placed at a step:
Other members. Genes: hisZ (GH741_07795, A0A6A8DA03)
